Organism: Rubellimicrobium roseum. Proteins placed by automatic annotation (unreviewed entries).

Sub-pathway: L-glutamate from L-proline
Step 2 of 2: L-glutamate gamma-semialdehyde dehydrogenase (EC 1.2.1.88); proline dehydrogenase (EC 1.5.5.2). Genes: putA (FHG71_06600, A0A5C4NGH1)
  L-glutamate 5-semialdehyde + NAD(+) + H2O = L-glutamate + NADH + 2 H(+) [RHEA:30235]
  L-proline + a quinone = (S)-1-pyrroline-5-carboxylate + a quinol + H(+) [RHEA:23784]

Pathway: L-proline degradation into L-glutamate (amino-acid degradation) in Rubellimicrobium roseum.
